Organism: Carboxydocella thermautotrophica DSM 16521. Proteins placed by automatic annotation (unreviewed entries).

Sub-pathway: L-homoserine from L-aspartate
Step 1 of 3: aspartate kinase (EC 2.7.2.4). Genes: SAMN02745885_01144 (A0A1T4P5D2), SAMN02745885_01914 (A0A1T4R3H9), SAMN02745885_02203 (A0A1T4RNN6)
  L-aspartate + ATP = 4-phospho-L-aspartate + ADP [RHEA:23776]
Step 2 of 3: aspartate-semialdehyde dehydrogenase (EC 1.2.1.11). Genes: asd (SAMN02745885_01145, A0A1T4P5B5)
  L-aspartate 4-semialdehyde + phosphate + NADP(+) = 4-phospho-L-aspartate + NADPH + H(+) [RHEA:24284]
Step 3 of 3: homoserine dehydrogenase (EC 1.1.1.3). Genes: SAMN02745885_02201 (A0A1T4RNX4)
  L-homoserine + NADP(+) = L-aspartate 4-semialdehyde + NADPH + H(+) [RHEA:15761]

Sub-pathway: O-acetyl-L-homoserine from L-homoserine
Step 1 of 1: homoserine O-acetyltransferase (EC 2.3.1.31). Genes: metXA (SAMN02745885_00289, A0A1T4LSK6)
  L-homoserine + acetyl-CoA = O-acetyl-L-homoserine + CoA [RHEA:13701]

Pathway: L-methionine biosynthesis via de novo pathway (amino-acid biosynthesis) in Carboxydocella thermautotrophica DSM 16521.
